# Fam170a
Organism: Mus musculus (translated from human by orthology)
Evidence: text mining, prediction, high-throughput screens or automatic expansion of pathway diagrams; not curated as such by hand
Identifier: Q66LM6
Protein name: Protein FAM170A

Text-mined or predicted regulation:
1. Transcription factors without a cited paper, each regulates transcription of Fam170a: Cebpa, Ctcf, Foxa1, Gata3, Runx1, Stat1, Tfap2c [PAZAR, DoRothEA confidence D]; Hnf4a [HOCOMOCO, PAZAR, DoRothEA confidence C]